# Bco2
Organism: Rattus norvegicus (translated from human by orthology)
Evidence: text mining, prediction, high-throughput screens or automatic expansion of pathway diagrams; not curated as such by hand
Identifier: A3KN98

Text-mined or predicted regulation:
- Transcription factors without a cited paper, each regulates transcription of Bco2: A0A8I5ZMQ8 [ENCODE-proximal, JASPAR, PAZAR, DoRothEA confidence C]; Foxa1, Spi1 [PAZAR, DoRothEA confidence D]; Foxj2 [ReMap, DoRothEA confidence D]